Nutrient uptake > nitrogen assimilation > nitrate uptake system > nitrate-CPK-NLP signalling network > transcription factor (NLP6/7)
Beta vulgaris subsp. vulgaris, MapMan bin assignment (MapMan store resource 534)

Identifier: 25.1.2.4.2
Parent bin: Nutrient uptake > nitrogen assimilation > nitrate uptake system > nitrate-CPK-NLP signalling network

Genes assigned to this bin (1):
- bv5_125870_rycp
